Organism: Halodesulfurarchaeum formicicum. Proteins placed by automatic annotation (unreviewed entries).

Sub-pathway: S-adenosyl-L-methionine from L-methionine
Step 1 of 1: methionine adenosyltransferase (EC 2.5.1.6). Genes: metK (HSR6_0595, A0A1J1AB79)
  L-methionine + ATP + H2O = S-adenosyl-L-methionine + phosphate + diphosphate [RHEA:21080]

Pathway: S-adenosyl-L-methionine biosynthesis (amino-acid biosynthesis) in Halodesulfurarchaeum formicicum.
